# Cell cycle organisation > organelle division > plastid division > FtsZ ring placement

Organism: Punica granatum
Source: MapMan bin assignment (PLAZA 5.0)

Cell cycle organisation > organelle division > plastid division > FtsZ ring placement > assembly factor (MinD) (1):
- PGR042G2417

Cell cycle organisation > organelle division > plastid division > FtsZ ring placement > assembly factor (MinE) (1):
- PGR102G3210

Cell cycle organisation > organelle division > plastid division > FtsZ ring placement > assembly factor (ARC3) (1):
PGR142G0977

Cell cycle organisation > organelle division > plastid division > FtsZ ring placement > assembly regulator (ARC6) (1):
PGR083G1852

Cell cycle organisation > organelle division > plastid division > FtsZ ring placement > assembly regulator (PARC6) (1):
PGR083G0482

Identifier: 13.6.1.2
Parent bin: Cell cycle organisation > organelle division > plastid division
Child terms with annotated genes: Cell cycle organisation > organelle division > plastid division > FtsZ ring placement > assembly factor (MinD) (1); Cell cycle organisation > organelle division > plastid division > FtsZ ring placement > assembly factor (MinE) (1); Cell cycle organisation > organelle division > plastid division > FtsZ ring placement > assembly factor (ARC3) (1); Cell cycle organisation > organelle division > plastid division > FtsZ ring placement > assembly regulator (ARC6) (1); Cell cycle organisation > organelle division > plastid division > FtsZ ring placement > assembly regulator (PARC6) (1)
